FAD biosynthesis in Sparus aurata

Class: Cofactor biosynthesis. Proteins placed by automatic annotation (unreviewed entries).

Sub-pathway: FAD from FMN
Step 1 of 1: FAD synthase (EC 2.7.7.2). Genes: flad1 (A0A671W922)
  FMN + ATP + H(+) = FAD + diphosphate [RHEA:17237]
